Pathway: Carbon fixation in photosynthetic organisms - Ureibacillus thermophilus
KEGG pathway uth00710
Organism: Ureibacillus thermophilus (Prokaryotes > Bacteria > Bacilli > Ureibacillus)
Genes are placed on KEGG's reference pathway by orthology. The organism may not use every step.
Class: Metabolism > Energy metabolism

Reductive pentose phosphate cycle (Calvin cycle) (module M00165, partly present):
(1) CO2 + D-Ribulose 1,5-bisphosphate => 3-Phospho-D-glycerate. Reaction R00024. No gene is listed for this step.
(2) 3-Phospho-D-glycerate => 3-Phospho-D-glyceroyl phosphate. ATP + 3-Phospho-D-glycerate <=> ADP + 3-Phospho-D-glyceroyl phosphate (R01512, EC 2.7.2.3). Catalysed by phosphoglycerate kinase: DKZ56_13600.
(3) 3-Phospho-D-glyceroyl phosphate => D-Glyceraldehyde 3-phosphate. D-Glyceraldehyde 3-phosphate + Orthophosphate + NAD+ <=> 3-Phospho-D-glyceroyl phosphate + NADH + H+ (R01061, EC 1.2.1.12, 1.2.1.59). Catalysed by glyceraldehyde 3-phosphate dehydrogenase (phosphorylating): gap (DKZ56_13605); glyceraldehyde-3-phosphate dehydrogenase (NAD(P)+) (phosphorylating): DKZ56_11865. Alternatively: D-Glyceraldehyde 3-phosphate + Orthophosphate + NADP+ <=> 3-Phospho-D-glyceroyl phosphate + NADPH + H+ (R01063, EC 1.2.1.59). Catalysed by glyceraldehyde-3-phosphate dehydrogenase (NAD(P)+) (phosphorylating): DKZ56_11865.
(4) D-Glyceraldehyde 3-phosphate <=> Glycerone phosphate (R01015, EC 5.3.1.1). Catalysed by triosephosphate isomerase (TIM): DKZ56_13595.
(5) D-Glyceraldehyde 3-phosphate + Glycerone phosphate => D-Fructose 1,6-bisphosphate. D-Fructose 1,6-bisphosphate <=> Glycerone phosphate + D-Glyceraldehyde 3-phosphate (R01068, EC 4.1.2.13). Catalysed by fructose-bisphosphate aldolase, class II: DKZ56_04785.
(6) D-Fructose 1,6-bisphosphate => D-Fructose 6-phosphate. D-Fructose 1,6-bisphosphate + H2O <=> D-Fructose 6-phosphate + Orthophosphate (R00762, EC 3.1.3.11). Catalysed by fructose-1,6-bisphosphatase II: glpX (DKZ56_04800).
(7) D-Fructose 6-phosphate + D-Glyceraldehyde 3-phosphate <=> D-Erythrose 4-phosphate + D-Xylulose 5-phosphate (R01067, EC 2.2.1.1). Catalysed by transketolase: tkt (DKZ56_07640).
(8) D-Erythrose 4-phosphate + Glycerone phosphate => Sedoheptulose 1,7-bisphosphate. Sedoheptulose 1,7-bisphosphate <=> Glycerone phosphate + D-Erythrose 4-phosphate (R01829, EC 4.1.2.13). Catalysed by fructose-bisphosphate aldolase, class II: DKZ56_04785.
(9) From the product of step 7: D-Erythrose 4-phosphate + D-Fructose 6-phosphate => Sedoheptulose 7-phosphate + D-Glyceraldehyde 3-phosphate. Sedoheptulose 7-phosphate + D-Glyceraldehyde 3-phosphate <=> D-Erythrose 4-phosphate + D-Fructose 6-phosphate (R08575, EC 2.2.1.2). Catalysed by transaldolase: fsa (DKZ56_04790).
(10) From the product of step 8: Sedoheptulose 1,7-bisphosphate => Sedoheptulose 7-phosphate. Reaction R01845. No gene is listed for this step.
(11) Sedoheptulose 7-phosphate + D-Glyceraldehyde 3-phosphate <=> D-Ribose 5-phosphate + D-Xylulose 5-phosphate (R01641, EC 2.2.1.1). Catalysed by transketolase: tkt.
(12) D-Ribose 5-phosphate <=> D-Ribulose 5-phosphate (R01056, EC 5.3.1.6). Catalysed by ribose 5-phosphate isomerase B: rpiB (DKZ56_04875).
(13) From the product of step 11: D-Xylulose 5-phosphate => D-Ribulose 5-phosphate. D-Ribulose 5-phosphate <=> D-Xylulose 5-phosphate (R01529, EC 5.1.3.1). Catalysed by ribulose-phosphate 3-epimerase: DKZ56_06810.
(14) D-Ribulose 5-phosphate => D-Ribulose 1,5-bisphosphate. Reaction R01523. No gene is listed for this step.

Further reactions:
- Oxaloacetate => (S)-Malate. (S)-Malate + NAD+ <=> Oxaloacetate + NADH + H+ (R00342, EC 1.1.1.37). Catalysed by malate dehydrogenase: mdh (DKZ56_11915).
- Oxaloacetate => Phosphoenolpyruvate. ATP + Oxaloacetate <=> ADP + Phosphoenolpyruvate + CO2 (R00341, EC 4.1.1.49). Catalysed by phosphoenolpyruvate carboxykinase (ATP): pckA (DKZ56_12345).
